Peptidoglycan biosynthesis in Shewanella mangrovi

Class: Cell wall biogenesis. Proteins placed by automatic annotation (unreviewed entries).

Member: D-alanine--D-alanine ligase (EC 6.3.2.4). Genes: ddl (HR45_11495, A0A094LQ73)
  2 D-alanine + ATP = D-alanyl-D-alanine + ADP + phosphate + H(+) [RHEA:11224]
Member: UDP-N-acetylmuramate dehydrogenase (EC 1.3.1.98). Genes: murB (HR45_19015, A0A094J7T0)
  UDP-N-acetyl-alpha-D-muramate + NADP(+) = UDP-N-acetyl-3-O-(1-carboxyvinyl)-alpha-D-glucosamine + NADPH + H(+) [RHEA:12248]
Member: glutamate racemase (EC 5.1.1.3). Genes: murI (HR45_14985, A0A094JVX6)
  L-glutamate = D-glutamate [RHEA:12813]
Member: UDP-N-acetylmuramoyl-L-alanine--D-glutamate ligase (EC 6.3.2.9). Genes: murD (HR45_16760, A0A094JE48)
  UDP-N-acetyl-alpha-D-muramoyl-L-alanine + D-glutamate + ATP = UDP-N-acetyl-alpha-D-muramoyl-L-alanyl-D-glutamate + ADP + phosphate + H(+) [RHEA:16429]
Member: UDP-N-acetylglucosamine 1-carboxyvinyltransferase (EC 2.5.1.7). Genes: murA (HR45_00240, A0A094JI80)
  phosphoenolpyruvate + UDP-N-acetyl-alpha-D-glucosamine = UDP-N-acetyl-3-O-(1-carboxyvinyl)-alpha-D-glucosamine + phosphate [RHEA:18681]
Member: UDP-N-acetylmuramate--L-alanine ligase (EC 6.3.2.8). Genes: murC (HR45_16745, A0A094JV07)
  UDP-N-acetyl-alpha-D-muramate + L-alanine + ATP = UDP-N-acetyl-alpha-D-muramoyl-L-alanine + ADP + phosphate + H(+) [RHEA:23372]
Member: peptidoglycan glycosyltransferase (EC 2.4.99.28). Genes: HR45_17630 (A0A094JDT0), mtgA (HR45_08795, A0A094JIR1), mrdB (HR45_16605, A0A094JVH5), HR45_10185 (A0A094JYA9), ftsW (HR45_16755, A0A094LMI0)
  [GlcNAc-(1->4)-Mur2Ac(oyl-L-Ala-gamma-D-Glu-L-Lys-D-Ala-D-Ala)](n)-di-trans,octa-cis-undecaprenyl diphosphate + beta-D-GlcNAc-(1->4)-Mur2Ac(oyl-L-Ala-gamma-D-Glu-L-Lys-D-Ala-D-Ala)-di-trans,octa-cis-undecaprenyl diphosphate = [GlcNAc-(1->4)-Mur2Ac(oyl-L-Ala-gamma-D-Glu-L-Lys-D-Ala-D-Ala)](n+1)-di-trans,octa-cis-undecaprenyl diphosphate + di-trans,octa-cis-undecaprenyl diphosphate + H(+) [RHEA:23708]
Member: UDP-N-acetylmuramoyl-tripeptide--D-alanyl-D-alanine ligase (EC 6.3.2.10). Genes: murF (HR45_16770, A0A094JV15)
  D-alanyl-D-alanine + UDP-N-acetyl-alpha-D-muramoyl-L-alanyl-gamma-D-glutamyl-meso-2,6-diaminopimelate + ATP = UDP-N-acetyl-alpha-D-muramoyl-L-alanyl-gamma-D-glutamyl-meso-2,6-diaminopimeloyl-D-alanyl-D-alanine + ADP + phosphate + H(+) [RHEA:28374]
Member: phospho-N-acetylmuramoyl-pentapeptide-transferase (EC 2.7.8.13). Genes: mraY (HR45_16765, A0A094J8R3)
  UDP-N-acetyl-alpha-D-muramoyl-L-alanyl-gamma-D-glutamyl-meso-2,6-diaminopimeloyl-D-alanyl-D-alanine + di-trans,octa-cis-undecaprenyl phosphate = di-trans,octa-cis-undecaprenyl diphospho-N-acetyl-alpha-D-muramoyl-L-alanyl-D-glutamyl-meso-2,6-diaminopimeloyl-D-alanyl-D-alanine + UMP [RHEA:28386]
Member: undecaprenyldiphospho-muramoylpentapeptide beta-N-acetylglucosaminyltransferase (EC 2.4.1.227). Genes: murG (HR45_16750, A0A094JAR0)
  di-trans,octa-cis-undecaprenyl diphospho-N-acetyl-alpha-D-muramoyl-L-alanyl-D-glutamyl-meso-2,6-diaminopimeloyl-D-alanyl-D-alanine + UDP-N-acetyl-alpha-D-glucosamine = di-trans,octa-cis-undecaprenyl diphospho-[N-acetyl-alpha-D-glucosaminyl-(1->4)]-N-acetyl-alpha-D-muramoyl-L-alanyl-D-glutamyl-meso-2,6-diaminopimeloyl-D-alanyl-D-alanine + UDP + H(+) [RHEA:31227]
Other members. Genes: mrdA (HR45_16600, A0A094J959), murE (HR45_16775, A0A094JAR7), HR45_16620 (A0A094JEI1), murJ (HR45_15805, A0A094JEX2), HR45_01395 (A0A094JGJ9), HR45_03710 (A0A094JH37), ftsI (HR45_16780, A0A094LMI4)
